ACTN2: predicted functional interactions
Reactome functional interaction network. Organism: Homo sapiens.

ACTN2 has a predicted functional interaction (classifier score) with ACTN1 (0.92), ACTN3 (0.90), ACTN4 (0.90), CSRP3 (0.90), LDB3 (0.97), MYOZ1 (0.91), PDLIM1 (0.91), PDLIM3 (0.96), PDLIM7 (0.91).